Pathway: Glycine, serine and threonine metabolism - Intestinibacillus sp. NTUH-41-i26
KEGG pathway int00260
Organism: Intestinibacillus sp. NTUH-41-i26 (Prokaryotes > Bacteria > Clostridia > Intestinibacillus)
Genes are placed on KEGG's reference pathway by orthology. The organism may not use every step.
Class: Metabolism > Amino acid metabolism

Serine is derived from 3-phospho-D-glycerate, an intermediate of glycolysis, and glycine is derived from serine. Threonine is an essential amino acid, which animals cannot synthesize. In bacteria and plants, threonine is derived from aspartate.

Threonine biosynthesis, aspartate => homoserine => threonine (module M00018, complete in this genome)
1. L-Aspartate => 4-Phospho-L-aspartate. ATP + L-Aspartate <=> ADP + 4-Phospho-L-aspartate (R00480, EC 2.7.2.4). Catalysed by aspartate kinase: RX717_08090.
2. 4-Phospho-L-aspartate => L-Aspartate 4-semialdehyde. L-Aspartate 4-semialdehyde + Orthophosphate + NADP+ <=> 4-Phospho-L-aspartate + NADPH + H+ (R02291, EC 1.2.1.11). Catalysed by aspartate-semialdehyde dehydrogenase: asd (RX717_07975).
3. L-Aspartate 4-semialdehyde <=> L-Homoserine. L-Homoserine + NAD+ <=> L-Aspartate 4-semialdehyde + NADH + H+ (R01773, EC 1.1.1.3). Catalysed by homoserine dehydrogenase: RX717_08100. Alternatively: L-Homoserine + NADP+ <=> L-Aspartate 4-semialdehyde + NADPH + H+ (R01775, EC 1.1.1.3). Catalysed by homoserine dehydrogenase: RX717_08100.
4. L-Homoserine => O-Phospho-L-homoserine. ATP + L-Homoserine <=> ADP + O-Phospho-L-homoserine (R01771, EC 2.7.1.39). Catalysed by homoserine kinase: thrB (RX717_08095).
5. O-Phospho-L-homoserine => L-Threonine. O-Phospho-L-homoserine + H2O <=> L-Threonine + Orthophosphate (R01466, EC 4.2.3.1). Catalysed by threonine synthase: thrC (RX717_10215).

Serine biosynthesis, glycerate-3P => serine (module M00020, partly present)
1. 3-Phospho-D-glycerate <=> 3-Phosphonooxypyruvate. 3-Phospho-D-glycerate + NAD+ <=> 3-Phosphonooxypyruvate + NADH + H+ (R01513, EC 1.1.1.95). Catalysed by D-3-phosphoglycerate dehydrogenase / 2-oxoglutarate reductase: RX717_00235, RX717_00675, RX717_10775, RX717_14025.
2. 3-Phosphonooxypyruvate <=> O-Phospho-L-serine. O-Phospho-L-serine + 2-Oxoglutarate <=> 3-Phosphonooxypyruvate + L-Glutamate (R04173, EC 2.6.1.52). Catalysed by phosphoserine aminotransferase: serC (RX717_00240).
3. O-Phospho-L-serine => L-Serine. Reaction R00582. No gene is listed for this step.

Further reactions
- Glycine <=> L-Serine. 5,10-Methylenetetrahydrofolate + Glycine + H2O <=> Tetrahydrofolate + L-Serine (R00945, EC 2.1.2.1). Catalysed by glycine hydroxymethyltransferase: glyA (RX717_09555).
- L-Serine => Pyruvate. L-Serine <=> Pyruvate + Ammonia (R00220, EC 4.3.1.19). Catalysed by threonine dehydratase: ilvA (RX717_07540).
- L-Threonine <=> Glycine. L-Threonine <=> Glycine + Acetaldehyde (R00751, EC 4.1.2.48). Catalysed by threonine aldolase: RX717_14300.
- Glycine <=> L-Allothreonine. L-Allothreonine <=> Glycine + Acetaldehyde (R06171, EC 4.1.2.48). Catalysed by threonine aldolase: RX717_14300.
- L-Threonine => 2-Oxobutanoate. L-Threonine <=> 2-Oxobutanoate + Ammonia (R00996, EC 4.3.1.19). Catalysed by threonine dehydratase: ilvA.
- L-Serine => L-Tryptophan. L-Serine + Indoleglycerol phosphate <=> L-Tryptophan + D-Glyceraldehyde 3-phosphate + H2O (R02722, EC 4.2.1.20). Catalysed by tryptophan synthase alpha chain: trpA (RX717_04410); tryptophan synthase beta chain: trpB (RX717_04405); tryptophan synthase beta chain: RX717_02320.
- 2-Phospho-D-glycerate <=> 3-Phospho-D-glycerate (R01518, EC 5.4.2.12). Catalysed by 2,3-bisphosphoglycerate-independent phosphoglycerate mutase: gpmI (RX717_13320).

Modules complete in this genome
- Threonine biosynthesis, aspartate => homoserine => threonine (M00018)
